# Glutathione metabolism - Nocardioides aquaticus
KEGG pathway naqu00480
Organism: Nocardioides aquaticus (Prokaryotes > Bacteria > Actinomycetota > Nocardioides)
Projected from a reference pathway through KEGG orthologs, so not all of it need apply to this organism.
Class: Metabolism > Metabolism of other amino acids

Reactions:
  L-Glutamate => gamma-L-Glutamyl-L-cysteine. ATP + L-Glutamate + L-Cysteine <=> ADP + Orthophosphate + gamma-L-Glutamyl-L-cysteine (R00894, EC 6.3.2.2). Catalysed by glutamate---cysteine ligase: egtA (ENKNEFLB_01974); glutamate---cysteine ligase / carboxylate-amine ligase: ENKNEFLB_03833.
  5-Oxoproline => L-Glutamate. ATP + 5-Oxoproline + 2 H2O <=> ADP + Orthophosphate + L-Glutamate (R00251, EC 3.5.2.9). Catalysed by 5-oxoprolinase (ATP-hydrolysing) subunit A: ENKNEFLB_01884.
  Glutathione => Glutathione disulfide. Hydrogen peroxide + 2 Glutathione <=> Glutathione disulfide + 2 H2O (R00274, EC 1.11.1.9). Catalysed by glutathione peroxidase: gpx1 (ENKNEFLB_00073).
  Cys-Gly => Glycine + L-Cysteine. Cys-Gly + H2O <=> L-Cysteine + Glycine (R00899, EC 3.4.11.1, 3.4.11.2). Catalysed by leucyl aminopeptidase: pepA_1 (ENKNEFLB_02642), pepA_2 (ENKNEFLB_02971), pepA_3 (ENKNEFLB_03648); aminopeptidase N: pepN_1 (ENKNEFLB_02333), pepN_2 (ENKNEFLB_03393).
  R-S-Cysteinylglycine => S-Substituted L-cysteine + Glycine. R-S-Cysteinylglycine + H2O <=> S-Substituted L-cysteine + Glycine (R04951, EC 3.4.11.1, 3.4.11.2). Catalysed by leucyl aminopeptidase: pepA_1, pepA_2, pepA_3; aminopeptidase N: pepN_1, pepN_2.
  NADP+ => NADPH. Isocitrate + NADP+ <=> 2-Oxoglutarate + CO2 + NADPH + H+ (R00267, EC 1.1.1.42). Catalysed by isocitrate dehydrogenase: icd (ENKNEFLB_01184).
  NADP+ => NADPH. 6-Phospho-D-gluconate + NADP+ <=> D-Ribulose 5-phosphate + CO2 + NADPH + H+ (R01528, EC 1.1.1.44). Catalysed by 6-phosphogluconate dehydrogenase: gndA (ENKNEFLB_00981), ENKNEFLB_00003.
  NADP+ => NADPH. beta-D-Glucose 6-phosphate + NADP+ <=> D-Glucono-1,5-lactone 6-phosphate + NADPH + H+ (R02736, EC 1.1.1.363, 1.1.1.49). Catalysed by glucose-6-phosphate 1-dehydrogenase: zwf2 (ENKNEFLB_01175), zwf_1 (ENKNEFLB_00548), zwf_2 (ENKNEFLB_00898).
